Organism: Dyadobacter frigoris. Proteins placed by automatic annotation (unreviewed entries).

Sub-pathway: ADP-L-glycero-beta-D-manno-heptose from D-glycero-beta-D-manno-heptose 7-phosphate
Step 4 of 4: ADP-glyceromanno-heptose 6-epimerase (EC 5.1.3.20). Genes: rfaD (FDK13_30220, A0A4U6CUN2)
  ADP-D-glycero-beta-D-manno-heptose = ADP-L-glycero-beta-D-manno-heptose [RHEA:17577]

Pathway: ADP-L-glycero-beta-D-manno-heptose biosynthesis (nucleotide-sugar biosynthesis) in Dyadobacter frigoris.
